Polypeptide chain elongation in Halomonas heilongjiangensis

Class: Protein biosynthesis. Proteins placed by automatic annotation (unreviewed entries).

Other members. Genes: efp (C1H66_11455, A0A2N7TM71)
